Propanoate degradation in Asanoa hainanensis

Class: Organic acid metabolism. Proteins placed by automatic annotation (unreviewed entries).

Member: aconitate hydratase (EC 4.2.1.3). Genes: SAMN05421812_114162 (A0A239P6R1)
  citrate = D-threo-isocitrate [RHEA:10336]
Member: 3-isopropylmalate dehydratase (EC 4.2.1.33). Genes: leuC (SAMN05421812_104211, A0A239LCW9), leuC (SAMN05421812_12171, A0A239PEB4)
  (2R,3S)-3-isopropylmalate = (2S)-2-isopropylmalate [RHEA:32287]
